One subsystem of 2529382.3 (emmamglass/ProbioticsAndWomensHealth), a genome-scale metabolic model of Enterobacter quasihormaechei: 4 reactions and 6 genes.
The model file names no subsystems; reactions are grouped by the subsystem or pathway that their identifiers have in BiGG, VMH, KEGG or MetaCyc, so a group may be only a fragment of its pathway.
Identifiers like ecli:ECNIH5_04630 are KEGG genes, often of other species, which seem to stand in for this genome's matching genes.

reaction | equation | compartment | EC | gene rule | PMID
Taurine, 2-oxoglutarate:O2 oxidoreductase (sulfite-forming) | Taurine + O2 + 2-Oxoglutarate -> Aminoacetaldehyde + CO2 + Succinate + Sulfite | cytosol | 1.14.11.17 | ecli:ECNIH5_04630 or eoc:CE10_0333 | -
(5-L-Glutamyl)-Peptide:Taurine 5-Glutamyltransferase | (5-L-Glutamyl)-peptide + Taurine <-> 5-Glutamyl-taurine + Peptide | cytosol | 2.3.2.2 | eclo:ENC_26370 or ecli:ECNIH5_04335 | -
Acetate Kinase (Ec:2.7.2.1) | ATP + Acetate <-> ADP + Acetylphosphate | cytosol | 2.7.2.1, 2.7.2.15 | ebg:FAI37_13580 | -
Acetyl-Coa:Phosphate Acetyltransferase | Phosphate + Acetyl-CoA <-> CoA + Acetylphosphate | cytosol | 2.3.1.8 | eclx:LI66_15400 | -

Genes: ecli:ECNIH5_04630, eoc:CE10_0333, eclo:ENC_26370, ecli:ECNIH5_04335, ebg:FAI37_13580, eclx:LI66_15400

Subsystem: Taurine and hypotaurine metabolism